Pathway: Methane metabolism - Ligilactobacillus saerimneri
KEGG pathway lsw00680
Organism: Ligilactobacillus saerimneri (Prokaryotes > Bacteria > Bacilli > Ligilactobacillus)
The steps and any description are KEGG's general ones. This genome's genes are matched to them by orthology.
Class: Metabolism > Energy metabolism

Methane is metabolized principally by methanotrophs and methanogens in the global carbon cycle. Methanotrophs consume methane as the only source of carbon, while methanogens produce methane as a metabolic byproduct. Methylotrophs, which are microorganisms that can obtain energy for growth by oxidizing one-carbon compounds, such as methanol and methane, are situated between methanotrophs and methanogens. Methanogens can obtain energy for growth by converting a limited number of substrates to methane under anaerobic conditions. Three types of methanogenic pathways are known: CO2 to methane, methanol to methane, and acetate to methane. Methanogens use 2-mercaptoethanesulfonate (CoM; coenzyme M) as the terminal methyl carrier in methanogenesis and have four enzymes for CoM biosynthesis. Coenzyme B-Coenzyme M heterodisulfide reductase (Hdr), requiring for the final reaction steps of methanogenic pathway, is divided into two types: cytoplasmic HdrABC in most methanogens and membrane-bound HdrED in Methanosarcina species. In methanotrophs and methyltrophs methane is oxidized to form formaldehyde, which is at the diverging point for further oxidation to CO2 for energy source and assimilation for biosynthesis. There are three pathways that convert formaldehyde to C2 or C3 compounds: serine pathway, ribulose monophosphate pathway, and xylulose monophosphate pathway. The first two pathways are found in prokaryotes and the third is found in yeast. As a special case of methylotrophs, various amines can be used as carbon sources in trimethylamine metabolism.

## Formaldehyde assimilation, ribulose monophosphate pathway (module M00345, partly present)
(1) D-Ribulose 5-phosphate + Formaldehyde => D-arabino-Hex-3-ulose 6-phosphate. Reaction R05338. No gene is listed for this step.
(2) D-arabino-Hex-3-ulose 6-phosphate => D-Fructose 6-phosphate. Reaction R05339. No gene is listed for this step.
(3) D-Fructose 6-phosphate => D-Fructose 1,6-bisphosphate. ATP + D-Fructose 6-phosphate <=> ADP + D-Fructose 1,6-bisphosphate (R00756, EC 2.7.1.11). Catalysed by 6-phosphofructokinase 1: pfkA (GTO87_04250).
(4) D-Fructose 1,6-bisphosphate <=> D-Glyceraldehyde 3-phosphate. D-Fructose 1,6-bisphosphate <=> Glycerone phosphate + D-Glyceraldehyde 3-phosphate (R01068, EC 4.1.2.13). Catalysed by fructose-bisphosphate aldolase, class II: fba (GTO87_06755), GTO87_08640, GTO87_08645.

## Further reactions
* Glycine => L-Serine. 5,10-Methylenetetrahydrofolate + Glycine + H2O <=> Tetrahydrofolate + L-Serine (R00945, EC 2.1.2.1). Catalysed by glycine hydroxymethyltransferase: GTO87_01575.
* 2-Phospho-D-glycerate <=> Phosphoenolpyruvate. 2-Phospho-D-glycerate <=> Phosphoenolpyruvate + H2O (R00658, EC 4.2.1.11). Catalysed by enolase 1/2/3: GTO87_02090.
* Acetate <=> Acetyl phosphate. ATP + Acetate <=> ADP + Acetyl phosphate (R00315, EC 2.7.2.1). Catalysed by acetate kinase: GTO87_03100.
* Acetyl phosphate <=> Acetyl-CoA. Acetyl-CoA + Orthophosphate <=> CoA + Acetyl phosphate (R00230, EC 2.3.1.8). Catalysed by phosphate acetyltransferase: pta (GTO87_06810).
* D-Fructose 1,6-bisphosphate => D-Fructose 6-phosphate. D-Fructose 1,6-bisphosphate + H2O <=> D-Fructose 6-phosphate + Orthophosphate (R00762, EC 3.1.3.11). Catalysed by fructose-1,6-bisphosphatase III: GTO87_02215.
* L-Serine => 5,10-Methylenetetrahydromethanopterin. L-Serine + 5,6,7,8-Tetrahydromethanopterin <=> 5,10-Methylenetetrahydromethanopterin + Glycine + H2O (R09099, EC 2.1.2.1). Catalysed by glycine hydroxymethyltransferase: GTO87_01575.
* 2-Phospho-D-glycerate <=> 3-Phospho-D-glycerate (R01518, EC 5.4.2.11). Catalysed by 2,3-bisphosphoglycerate-dependent phosphoglycerate mutase: GTO87_01570, GTO87_07605.
* Pyruvate => Phosphoenolpyruvate. ATP + Pyruvate + H2O <=> AMP + Phosphoenolpyruvate + Orthophosphate (R00199, EC 2.7.9.2). Catalysed by pyruvate, water dikinase: ppsA (GTO87_02220).
